EMBL GEMs Fibrobacter intestinalis ATCC 43854: Glycine and Serine Metabolism
Organism: Fibrobacter intestinalis ATCC 43854
4 reactions and 3 genes.
The model file names no subsystems; reactions are grouped by the subsystem or pathway that their identifiers have in BiGG, VMH, KEGG or MetaCyc, so a group may be only a fragment of its pathway.

reaction | equation | compartment | EC | gene rule | PMID
Phosphoglycerate dehydrogenase | 3-Phospho-D-glycerate + NAD+ => 3-Phosphohydroxypyruvate + H+ + NADH | cytosol | 1.1.1.95 | WP_078776276.1 | -
Phosphoserine transaminase | 3-Phosphohydroxypyruvate + L-Glutamate => 2-Oxoglutarate + O-Phospho-L-serine | cytosol | 2.6.1.52 | WP_073301901.1 | -
Phosphoserine phosphatase (L-serine) | H2O + O-Phospho-L-serine => Phosphate + L-Serine | cytosol | 3.1.3.3 | - | -
Glycine hydroxymethyltransferase, reversible | L-Serine + 5,6,7,8-Tetrahydrofolate <=> Glycine + H2O + 5,10-Methylenetetrahydrofolate | cytosol | 2.1.2.1 | WP_078776412.1 | -

Genes: WP_078776412.1, WP_078776276.1, WP_073301901.1